Pathway: Biosynthesis of unsaturated fatty acids - Parasphingopyxis sp. CP4
KEGG pathway parp01040
Organism: Parasphingopyxis sp. CP4 (Prokaryotes > Bacteria > Alphaproteobacteria > Parasphingopyxis)
Projected from a reference pathway through KEGG orthologs, so not all of it need apply to this organism.
Only part of this genome's gene assignments is listed here.
Class: Metabolism > Lipid metabolism

Reactions
- Palmitoyl-CoA => Hexadecanoic acid. Palmitoyl-CoA + H2O <=> CoA + Hexadecanoic acid (R01274, EC 3.1.2.2, 3.1.2.20, 3.1.2.-). Catalysed by acyl-CoA thioesterase I: HFP51_13145; acyl-CoA thioesterase II: HFP51_10980.
